Hydrogen sulfide biosynthesis in Candidatus Vecturithrix granuli

Class: Sulfur metabolism. Proteins placed by automatic annotation (unreviewed entries).

Sub-pathway: sulfite from sulfate
Step 1 of 3: sulfate adenylyltransferase (EC 2.7.7.4); adenylyl-sulfate kinase (EC 2.7.1.25). Genes: cysN (U27_04891, A0A081C014)
  sulfate + ATP + H(+) = adenosine 5'-phosphosulfate + diphosphate [RHEA:18133]
  adenosine 5'-phosphosulfate + ATP = 3'-phosphoadenylyl sulfate + ADP + H(+) [RHEA:24152]
